One subsystem of ecModel_batch_improved (Yeast-Species-GEMs, ec_Kluyveromyces_marxianus_GEM), a genome-scale metabolic model of Kluyveromyces marxianus: 36 reactions and 14 genes.

1. catalase, EC 1.11.1.6
   2 hydrogen peroxide => 2 H2O + oxygen  (peroxisome)
   Genes: W0TF45_KLUMD

2. L-lactaldehyde:NADP+ 1-oxidoreductase, EC 1.1.1.-, 1.1.1.21, 1.1.1.265, 1.1.1.283
   H+ + methylglyoxal + NADPH => (S)-lactaldehyde + NADP(+)  (cytoplasm)
   Genes: W0T8F4_KLUMD or W0TFX4_KLUMD or W0TAW6_KLUMD or W0T4K1_KLUMD

3. phosphatidylinositol 4-kinase (1-16:0, 2-16:1), cell envelope, EC 2.7.1.67
   ATP + 1-phosphatidyl-1D-myo-inositol (1-16:0, 2-16:1) => H+ + ADP + 1-phosphatidyl-1D-myo-inositol 4-phosphate (1-16:0, 2-16:1)  (cell envelope)
   Genes: W0T7R3_KLUMD or W0TBX3_KLUMD

4. PI 4-P 5-kinase (1-16:0, 2-16:1), cell envelope, EC 2.7.1.68
   ATP + 1-phosphatidyl-1D-myo-inositol 4-phosphate (1-16:0, 2-16:1) => H+ + ADP + 1-phosphatidyl-1D-myo-inositol 4,5-bisphosphate (1-16:0, 2-16:1)  (cell envelope)
   Genes: W0TCL8_KLUMD

5. phosphatidylinositol 4-kinase (1-16:1, 2-16:1), cell envelope, EC 2.7.1.67
   ATP + 1-phosphatidyl-1D-myo-inositol (1-16:1, 2-16:1) => H+ + ADP + 1-phosphatidyl-1D-myo-inositol 4-phosphate (1-16:1, 2-16:1)  (cell envelope)
   Genes: W0T7R3_KLUMD or W0TBX3_KLUMD

6. PI 4-P 5-kinase (1-16:1, 2-16:1), cell envelope, EC 2.7.1.68
   ATP + 1-phosphatidyl-1D-myo-inositol 4-phosphate (1-16:1, 2-16:1) => H+ + ADP + 1-phosphatidyl-1D-myo-inositol 4,5-bisphosphate (1-16:1, 2-16:1)  (cell envelope)
   Genes: W0TCL8_KLUMD

7. phosphatidylinositol 4-kinase (1-18:0, 2-16:1), cell envelope, EC 2.7.1.67
   ATP + 1-phosphatidyl-1D-myo-inositol (1-18:0, 2-16:1) => H+ + ADP + 1-phosphatidyl-1D-myo-inositol 4-phosphate (1-18:0, 2-16:1)  (cell envelope)
   Genes: W0T7R3_KLUMD or W0TBX3_KLUMD

8. PI 4-P 5-kinase (1-18:0, 2-16:1), cell envelope, EC 2.7.1.68
   ATP + 1-phosphatidyl-1D-myo-inositol 4-phosphate (1-18:0, 2-16:1) => H+ + ADP + 1-phosphatidyl-1D-myo-inositol 4,5-bisphosphate (1-18:0, 2-16:1)  (cell envelope)
   Genes: W0TCL8_KLUMD

9. phosphatidylinositol 4-kinase (1-18:1, 2-16:1), cell envelope, EC 2.7.1.67
   ATP + 1-phosphatidyl-1D-myo-inositol (1-18:1, 2-16:1) => H+ + ADP + 1-phosphatidyl-1D-myo-inositol 4-phosphate (1-18:1, 2-16:1)  (cell envelope)
   Genes: W0T7R3_KLUMD or W0TBX3_KLUMD

10. PI 4-P 5-kinase (1-18:1, 2-16:1), cell envelope, EC 2.7.1.68
   ATP + 1-phosphatidyl-1D-myo-inositol 4-phosphate (1-18:1, 2-16:1) => H+ + ADP + 1-phosphatidyl-1D-myo-inositol 4,5-bisphosphate (1-18:1, 2-16:1)  (cell envelope)
   Genes: W0TCL8_KLUMD

11. phosphatidylinositol 4-kinase (1-16:0, 2-18:1), cell envelope, EC 2.7.1.67
   ATP + 1-phosphatidyl-1D-myo-inositol (1-16:0, 2-18:1) => H+ + ADP + 1-phosphatidyl-1D-myo-inositol 4-phosphate (1-16:0, 2-18:1)  (cell envelope)
   Genes: W0T7R3_KLUMD or W0TBX3_KLUMD

12. PI 4-P 5-kinase (1-16:0, 2-18:1), cell envelope, EC 2.7.1.68
   ATP + 1-phosphatidyl-1D-myo-inositol 4-phosphate (1-16:0, 2-18:1) => H+ + ADP + 1-phosphatidyl-1D-myo-inositol 4,5-bisphosphate (1-16:0, 2-18:1)  (cell envelope)
   Genes: W0TCL8_KLUMD

13. phosphatidylinositol 4-kinase (1-16:1, 2-18:1), cell envelope, EC 2.7.1.67
   ATP + 1-phosphatidyl-1D-myo-inositol (1-16:1, 2-18:1) => H+ + ADP + 1-phosphatidyl-1D-myo-inositol 4-phosphate (1-16:1, 2-18:1)  (cell envelope)
   Genes: W0T7R3_KLUMD or W0TBX3_KLUMD

14. PI 4-P 5-kinase (1-16:1, 2-18:1), cell envelope, EC 2.7.1.68
   ATP + 1-phosphatidyl-1D-myo-inositol 4-phosphate (1-16:1, 2-18:1) => H+ + ADP + 1-phosphatidyl-1D-myo-inositol 4,5-bisphosphate (1-16:1, 2-18:1)  (cell envelope)
   Genes: W0TCL8_KLUMD

15. phosphatidylinositol 4-kinase (1-18:0, 2-18:1), cell envelope, EC 2.7.1.67
   ATP + 1-phosphatidyl-1D-myo-inositol (1-18:0, 2-18:1) => H+ + ADP + 1-phosphatidyl-1D-myo-inositol 4-phosphate (1-18:0, 2-18:1)  (cell envelope)
   Genes: W0T7R3_KLUMD or W0TBX3_KLUMD

16. PI 4-P 5-kinase (1-18:0, 2-18:1), cell envelope, EC 2.7.1.68
   ATP + 1-phosphatidyl-1D-myo-inositol 4-phosphate (1-18:0, 2-18:1) => H+ + ADP + 1-phosphatidyl-1D-myo-inositol 4,5-bisphosphate (1-18:0, 2-18:1)  (cell envelope)
   Genes: W0TCL8_KLUMD

17. phosphatidylinositol 4-kinase (1-18:1, 2-18:1), cell envelope, EC 2.7.1.67
   ATP + 1-phosphatidyl-1D-myo-inositol (1-18:1, 2-18:1) => H+ + ADP + 1-phosphatidyl-1D-myo-inositol 4-phosphate (1-18:1, 2-18:1)  (cell envelope)
   Genes: W0T7R3_KLUMD or W0TBX3_KLUMD

18. PI 4-P 5-kinase (1-18:1, 2-18:1), cell envelope, EC 2.7.1.68
   ATP + 1-phosphatidyl-1D-myo-inositol 4-phosphate (1-18:1, 2-18:1) => H+ + ADP + 1-phosphatidyl-1D-myo-inositol 4,5-bisphosphate (1-18:1, 2-18:1)  (cell envelope)
   Genes: W0TCL8_KLUMD

19. PI 4-P 5-kinase (1-16:0, 2-16:1), nucleus, EC 2.7.1.68
   ATP + 1-phosphatidyl-1D-myo-inositol 4-phosphate (1-16:0, 2-16:1) => ADP + H+ + 1-phosphatidyl-1D-myo-inositol 4,5-bisphosphate (1-16:0, 2-16:1)  (nucleus)
   Genes: W0TCL8_KLUMD

20. PI 4-P 5-kinase (1-16:1, 2-16:1), nucleus, EC 2.7.1.68
   ATP + 1-phosphatidyl-1D-myo-inositol 4-phosphate (1-16:1, 2-16:1) => ADP + H+ + 1-phosphatidyl-1D-myo-inositol 4,5-bisphosphate (1-16:1, 2-16:1)  (nucleus)
   Genes: W0TCL8_KLUMD

21. PI 4-P 5-kinase (1-18:0, 2-16:1), nucleus, EC 2.7.1.68
   ATP + 1-phosphatidyl-1D-myo-inositol 4-phosphate (1-18:0, 2-16:1) => ADP + H+ + 1-phosphatidyl-1D-myo-inositol 4,5-bisphosphate (1-18:0, 2-16:1)  (nucleus)
   Genes: W0TCL8_KLUMD

22. PI 4-P 5-kinase (1-18:1, 2-16:1), nucleus, EC 2.7.1.68
   ATP + 1-phosphatidyl-1D-myo-inositol 4-phosphate (1-18:1, 2-16:1) => ADP + H+ + 1-phosphatidyl-1D-myo-inositol 4,5-bisphosphate (1-18:1, 2-16:1)  (nucleus)
   Genes: W0TCL8_KLUMD

23. PI 4-P 5-kinase (1-16:0, 2-18:1), nucleus, EC 2.7.1.68
   ATP + 1-phosphatidyl-1D-myo-inositol 4-phosphate (1-16:0, 2-18:1) => ADP + H+ + 1-phosphatidyl-1D-myo-inositol 4,5-bisphosphate (1-16:0, 2-18:1)  (nucleus)
   Genes: W0TCL8_KLUMD

24. PI 4-P 5-kinase (1-16:1, 2-18:1), nucleus, EC 2.7.1.68
   ATP + 1-phosphatidyl-1D-myo-inositol 4-phosphate (1-16:1, 2-18:1) => ADP + H+ + 1-phosphatidyl-1D-myo-inositol 4,5-bisphosphate (1-16:1, 2-18:1)  (nucleus)
   Genes: W0TCL8_KLUMD

25. PI 4-P 5-kinase (1-18:0, 2-18:1), nucleus, EC 2.7.1.68
   ATP + 1-phosphatidyl-1D-myo-inositol 4-phosphate (1-18:0, 2-18:1) => ADP + H+ + 1-phosphatidyl-1D-myo-inositol 4,5-bisphosphate (1-18:0, 2-18:1)  (nucleus)
   Genes: W0TCL8_KLUMD

26. PI 4-P 5-kinase (1-18:1, 2-18:1), nucleus, EC 2.7.1.68
   ATP + 1-phosphatidyl-1D-myo-inositol 4-phosphate (1-18:1, 2-18:1) => ADP + H+ + 1-phosphatidyl-1D-myo-inositol 4,5-bisphosphate (1-18:1, 2-18:1)  (nucleus)
   Genes: W0TCL8_KLUMD

27. 1,3-beta-glucan synthase (arm)
   UDP-D-glucose => pmet_r_0005  (cytoplasm)
   Genes: (W0THG6_KLUMD and W0T4N5_KLUMD) or (W0T874_KLUMD and W0T4N5_KLUMD) or (W0TDH9_KLUMD and W0T4N5_KLUMD) or W0THG6_KLUMD or W0T874_KLUMD or W0TDH9_KLUMD

28. 1,3-beta-glucan synthase (No1)
   pmet_r_0005 [cytoplasm] + 2.0129e-05 prot_W0T4N5 [cytoplasm] + 2.0129e-05 prot_W0THG6 [cytoplasm] => (1->3)-beta-D-glucan [cell envelope] + H+ [cytoplasm] + UDP [cytoplasm]
   Genes: W0THG6_KLUMD and W0T4N5_KLUMD

29. 1,3-beta-glucan synthase (No2)
   pmet_r_0005 [cytoplasm] + 2.0129e-05 prot_W0T4N5 [cytoplasm] + 2.0129e-05 prot_W0T874 [cytoplasm] => (1->3)-beta-D-glucan [cell envelope] + H+ [cytoplasm] + UDP [cytoplasm]
   Genes: W0T874_KLUMD and W0T4N5_KLUMD

30. 1,3-beta-glucan synthase (No3)
   pmet_r_0005 [cytoplasm] + 2.0129e-05 prot_W0T4N5 [cytoplasm] + 2.0129e-05 prot_W0TDH9 [cytoplasm] => (1->3)-beta-D-glucan [cell envelope] + H+ [cytoplasm] + UDP [cytoplasm]
   Genes: W0TDH9_KLUMD and W0T4N5_KLUMD

31. 1,3-beta-glucan synthase (No4)
   pmet_r_0005 [cytoplasm] + 2.0129e-05 prot_W0THG6 [cytoplasm] => (1->3)-beta-D-glucan [cell envelope] + H+ [cytoplasm] + UDP [cytoplasm]
   Genes: W0THG6_KLUMD

32. 1,3-beta-glucan synthase (No5)
   pmet_r_0005 [cytoplasm] + 2.0129e-05 prot_W0T874 [cytoplasm] => (1->3)-beta-D-glucan [cell envelope] + H+ [cytoplasm] + UDP [cytoplasm]
   Genes: W0T874_KLUMD

33. 1,3-beta-glucan synthase (No6)
   pmet_r_0005 [cytoplasm] + 2.0129e-05 prot_W0TDH9 [cytoplasm] => (1->3)-beta-D-glucan [cell envelope] + H+ [cytoplasm] + UDP [cytoplasm]
   Genes: W0TDH9_KLUMD

34. catalase (No1)
   2 hydrogen peroxide + 2.2222e-09 prot_W0TDD2 => 2 H2O + oxygen  (cytoplasm)
   Genes: W0TDD2_KLUMD

35. glycerol-3-phosphate dehydrogenase (NAD) (No1)
   dihydroxyacetone phosphate + H+ + NADH + 7.1225e-08 prot_W0T4T5 => glycerol 3-phosphate + NAD  (cytoplasm)
   Genes: W0T4T5_KLUMD

36. glycerol-3-phosphate dehydrogenase (NAD) (No1)
   dihydroxyacetone phosphate [mitochondrion] + H+ [mitochondrion] + NADH [mitochondrion] + 7.1225e-08 prot_W0T4T5 [cytoplasm] => glycerol 3-phosphate [mitochondrion] + NAD [mitochondrion]
   Genes: W0T4T5_KLUMD

Subsystem: MAPK signaling pathway - yeast